ATG2A: predicted functional interactions
Reactome functional interaction network. Organism: Homo sapiens.

ATG2A has a predicted functional interaction (classifier score) with ATG2B (0.98), ATG9A (0.94), GABARAPL1 (0.94), MAP1LC3A (0.94), MAP1LC3B (0.91), MAP1LC3C (0.94), RAB1A (0.89), RAB7A (0.90), ULK2 (0.89), WDR45 (0.98), WIPI1 (0.92), WIPI2 (0.89).